hydroxymethylpyrimidine salvage

Organism: Cannabis sativa Purple Kush
Source: Csativa_pkCyc enzyme list, placed on PMN pathways by enzyme name (computationally predicted pathway/genome database)

Identifier: PWY-6910
Synonyms: HMP salvage
Pathway class: Thiamine Diphosphate Salvage
Linked pathways: 4-amino-2-methyl-5-(diphosphooxymethyl)pyrimidine -> hydroxymethylpyrimidine salvage -> 4-amino-2-methyl-5-diphosphomethylpyrimidine biosynthesis
Evidence in the reference record: experimental

Summary (from the reference record of this pathway):
General Background Thiamin diphosphate, also known as vitamin B1, is known to play a fundamental role in energy metabolism. It is an essential cofactor for a variety of enzymes such as transketolase, pyruvate dehydrogenase, pyruvate decarboxylase, and α-ketoglutarate dehydrogenase [PMID 15326535]. Its discovery followed from the original early research on the anti-beriberi factor found in rice bran. Beriberi, a neurological disease, was particularly prevalent in Asia, where the refining of rice resulted in the removal of the thiamin-containing husk. Thiamin is synthesized de novo by microorganisms, plants and some lower eukaryotes (e.g. Plasmodium), but not by higher eukaryotes, which must obtain it through their diet. About This Pathway Since the de novo biosynthesis of thiamin diphosphate is a very complex process, many organisms possess various salvage pathways thart enable them to rescue thiamin fragments obtained from the environment. This pathway describes the salvage of hydroxymethylpyrimidine (HMP), a degradation product of thiamin that can be generated by thiaminase enzymes. The salvaged HMP is phosphorylated to form 4-amino-2-methyl-5-diphosphomethylpyrimidine, which is incorporated into the de novo thiamin biosynthetic pathway [PMID 18054064]. In most cases the salvage reaction is catalyzed by the biosynthetic enzyme that catalyzes the following reaction, which is part of the de novo pathway.

Steps:
1. ATP + 4-amino-2-methyl-5-pyrimidinemethanol => H+ + ADP + 4-amino-2-methyl-5-(phosphooxymethyl)pyrimidine (EC 2.7.1.49; OHMETPYRKIN-RXN)
   enzyme: hydroxymethylpyrimidine kinase, encoded by PK06744.1
2. 4-amino-2-methyl-5-(phosphooxymethyl)pyrimidine + ATP => 4-amino-2-methyl-5-(diphosphooxymethyl)pyrimidine + ADP (EC 2.7.4.7; PYRIMSYN3-RXN)
   enzyme: phosphomethylpyrimidine kinase, encoded by PK06744.1

Genes (1): PK06744.1
